Valine, leucine and isoleucine biosynthesis - Nostoc flagelliforme
KEGG pathway nfl00290
Organism: Nostoc flagelliforme (Prokaryotes > Bacteria > Cyanobacteriota > Nostoc)
Derived from the reference map by orthology, which does not show that the pathway is active here.
Class: Metabolism > Amino acid metabolism

Leucine biosynthesis, 2-oxoisovalerate => 2-oxoisocaproate (module M00432, complete in this genome):
1) 3-Methyl-2-oxobutanoic acid + Acetyl-CoA => alpha-Isopropylmalate. alpha-Isopropylmalate + CoA <=> Acetyl-CoA + 3-Methyl-2-oxobutanoic acid + H2O (R01213, EC 2.3.3.13). Catalysed by 2-isopropylmalate synthase: COO91_02258, COO91_04229, COO91_04355.
2) alpha-Isopropylmalate <=> (2R,3S)-3-Isopropylmalate. alpha-Isopropylmalate <=> 2-Isopropylmaleate + H2O (R03968, EC 4.2.1.33). Catalysed by 3-isopropylmalate/(R)-2-methylmalate dehydratase large subunit: COO91_02954; 3-isopropylmalate/(R)-2-methylmalate dehydratase small subunit: COO91_02953. Then: (2R,3S)-3-Isopropylmalate <=> 2-Isopropylmaleate + H2O (R04001, EC 4.2.1.33). Catalysed by 3-isopropylmalate/(R)-2-methylmalate dehydratase large subunit: COO91_02954; 3-isopropylmalate/(R)-2-methylmalate dehydratase small subunit: COO91_02953.
3) (2R,3S)-3-Isopropylmalate => 4-Methyl-2-oxopentanoate. (2R,3S)-3-Isopropylmalate + NAD+ <=> (2S)-2-Isopropyl-3-oxosuccinate + NADH + H+ (R04426, EC 1.1.1.85). Catalysed by 3-isopropylmalate dehydrogenase: COO91_04713. Then: 4-Methyl-2-oxopentanoate + CO2 <=> (2S)-2-Isopropyl-3-oxosuccinate (R01652). Non-enzymatic.

Valine/isoleucine biosynthesis, pyruvate => valine / 2-oxobutanoate => isoleucine (module M00019, partly present):
1) Pyruvate => (S)-2-Acetolactate. (S)-2-Acetolactate + CO2 <=> 2 Pyruvate (R00226, EC 2.2.1.6). Catalysed by acetolactate synthase I/II/III large subunit: COO91_03172, COO91_07012; acetolactate synthase I/III small subunit: COO91_02511.
2) (S)-2-Acetolactate <=> 3-Hydroxy-3-methyl-2-oxobutanoic acid (R05071, EC 1.1.1.86). Catalysed by ketol-acid reductoisomerase: COO91_00136, COO91_05312.
3) 3-Hydroxy-3-methyl-2-oxobutanoic acid <=> (R)-2,3-Dihydroxy-3-methylbutanoate. (R)-2,3-Dihydroxy-3-methylbutanoate + NADP+ <=> 3-Hydroxy-3-methyl-2-oxobutanoic acid + NADPH + H+ (R04440, EC 1.1.1.86). Catalysed by ketol-acid reductoisomerase: COO91_00136, COO91_05312.
- Alternative to steps 2-3: (S)-2-Acetolactate => (R)-2,3-Dihydroxy-3-methylbutanoate. (R)-2,3-Dihydroxy-3-methylbutanoate + NADP+ <=> (S)-2-Acetolactate + NADPH + H+ (R04439, EC 1.1.1.86). Catalysed by ketol-acid reductoisomerase: COO91_00136, COO91_05312.
4) (R)-2,3-Dihydroxy-3-methylbutanoate => 3-Methyl-2-oxobutanoic acid. (R)-2,3-Dihydroxy-3-methylbutanoate <=> 3-Methyl-2-oxobutanoic acid + H2O (R04441, EC 4.2.1.9). Catalysed by dihydroxy-acid dehydratase: COO91_04635, COO91_05075.
5) 3-Methyl-2-oxobutanoic acid => L-Valine. Reaction R01214. No gene is listed for this step.
6) New starting compound: 2-Oxobutanoate => (S)-2-Aceto-2-hydroxybutanoate. Pyruvate + 2-Oxobutanoate <=> (S)-2-Aceto-2-hydroxybutanoate + CO2 (R08648, EC 2.2.1.6). Catalysed by acetolactate synthase I/II/III large subunit: COO91_03172, COO91_07012; acetolactate synthase I/III small subunit: COO91_02511.
7) (S)-2-Aceto-2-hydroxybutanoate <=> (R)-3-Hydroxy-3-methyl-2-oxopentanoate (R05069, EC 1.1.1.86). Catalysed by ketol-acid reductoisomerase: COO91_00136, COO91_05312.
8) (R)-3-Hydroxy-3-methyl-2-oxopentanoate <=> (R)-2,3-Dihydroxy-3-methylpentanoate. (R)-2,3-Dihydroxy-3-methylpentanoate + NADP+ <=> (R)-3-Hydroxy-3-methyl-2-oxopentanoate + NADPH + H+ (R05068, EC 1.1.1.86). Catalysed by ketol-acid reductoisomerase: COO91_00136, COO91_05312.
9) (R)-2,3-Dihydroxy-3-methylpentanoate => (S)-3-Methyl-2-oxopentanoic acid. (R)-2,3-Dihydroxy-3-methylpentanoate <=> (S)-3-Methyl-2-oxopentanoic acid + H2O (R05070, EC 4.2.1.9). Catalysed by dihydroxy-acid dehydratase: COO91_04635, COO91_05075.
10) (S)-3-Methyl-2-oxopentanoic acid => L-Isoleucine. Reaction R02199. No gene is listed for this step.

Isoleucine biosynthesis, pyruvate => 2-oxobutanoate (module M00535, partly present):
1) Pyruvate => (R)-2-Methylmalate. Reaction R07399. No gene is listed for this step.
2) (R)-2-Methylmalate => 2-Methylmaleate. (R)-2-Methylmalate <=> 2-Methylmaleate + H2O (R03896, EC 4.2.1.35). Catalysed by 3-isopropylmalate/(R)-2-methylmalate dehydratase large subunit: COO91_02954; 3-isopropylmalate/(R)-2-methylmalate dehydratase small subunit: COO91_02953.
3) 2-Methylmaleate => D-erythro-3-Methylmalate. 2-Methylmaleate + H2O <=> D-erythro-3-Methylmalate (R03898, EC 4.2.1.35). Catalysed by 3-isopropylmalate/(R)-2-methylmalate dehydratase large subunit: COO91_02954; 3-isopropylmalate/(R)-2-methylmalate dehydratase small subunit: COO91_02953.
4) D-erythro-3-Methylmalate => 2-Oxobutanoate. 2-Oxobutanoate + CO2 + NADH + H+ <=> D-erythro-3-Methylmalate + NAD+ (R00994, EC 1.1.1.85). Catalysed by 3-isopropylmalate dehydrogenase: COO91_04713.

Further reactions:
- L-Threonine => 2-Oxobutanoate. L-Threonine <=> 2-Oxobutanoate + Ammonia (R00996, EC 4.3.1.19). Catalysed by threonine dehydratase: COO91_02072.
- 3-Methyl-2-oxobutanoic acid <=> L-Valine. L-Valine + Pyruvate <=> 3-Methyl-2-oxobutanoic acid + L-Alanine (R01215, EC 2.6.1.66). Catalysed by valine--pyruvate aminotransferase: COO91_05196.
- 3-Methyl-2-oxobutanoic acid => L-Valine. L-Valine + H2O + NAD+ <=> 3-Methyl-2-oxobutanoic acid + Ammonia + NADH + H+ (R01434, EC 1.4.1.9). Catalysed by leucine dehydrogenase: COO91_00774.
- (S)-3-Methyl-2-oxopentanoic acid => L-Isoleucine. L-Isoleucine + NAD+ + H2O <=> (S)-3-Methyl-2-oxopentanoic acid + Ammonia + NADH + H+ (R02196, EC 1.4.1.9). Catalysed by leucine dehydrogenase: COO91_00774.
- L-Leucine <=> 4-Methyl-2-oxopentanoate. L-Leucine + H2O + NAD+ <=> 4-Methyl-2-oxopentanoate + Ammonia + NADH + H+ (R01088, EC 1.4.1.9). Catalysed by leucine dehydrogenase: COO91_00774.

Modules complete in this genome:
- Leucine biosynthesis, 2-oxoisovalerate => 2-oxoisocaproate (M00432)
